Organism: Beta vulgaris

Inferred computationally, by protein orthology, from the curated rice pathway; names of forms and residue numbers follow that pathway's proteins.

Steps, following the curated links (steps without a link are placed after those that make their inputs):

Reaction 1: Formation of L-Gln from L-Glu in plastid
Reaction: ATP + L-Glu + NH3 => ADP + L-Gln + Pi
Location: plastid stroma
Catalysed by: LOC104883503, glutamine synthetase activity (EC 6.3.1.2)
Where:
  L-Glu = L-glutamate(1-)
  L-Gln = L-glutamine zwitterion
Next: step 2, step 3

Reaction 2: Conversion of L-Gln to L-Glu catalyzed by NADH-GOGAT
Reaction: NADH + H+ + 2OG + L-Gln => NAD+ + L-Glu
Location: plastid stroma
Catalysed by: LOC104888263 [chloroplast stroma], glutamate synthase (NADH) activity (EC 1.4.1.14)
Where:
  2OG = 2-oxoglutarate(2-)

Reaction 3: Conversion of L-Gln to L-Glu catalyzed by Fd-GOGAT
Reaction: 2OG + a reduced ferredoxin + L-Gln => an oxidized ferredoxin + L-Glu
Location: plastid stroma
Catalysed by: LOC104889481 [chloroplast stroma], glutamate synthase (ferredoxin) activity (EC 1.4.7.1)

Reaction 4: Formation of L-Gln from L-Glu in cytosol
Reaction: NH3 + ATP + L-Glu => ADP + L-Gln + Pi
Location: cytosol
Catalysed by: LOC104902584, glutamine synthetase activity (EC 6.3.1.2)
Leads on, in another pathway, to: L-glutamine+2-oxaloglutarate+ 2 reduced ferredoxins->2 L-glutamate+2 oxidized ferredoxins; glutamate synthesis (NADH dependent) plastidic

Genes (4): LOC104883503, LOC104888263, LOC104889481, LOC104902584

Name of the pathway: Ammonia assimilation cycle
Plant Reactome R-BVU-1119443; GO: ammonia assimilation cycle (GO:0019676)

Parent pathway: Inorganic nutrients metabolism